Organism: Digitaria exilis
Source: MapMan bin assignment (PLAZA 5.0)

Phosphofructokinase activities (16):
Dexi1A01G0026870, Dexi1B01G0025720, Dexi2A01G0014410, Dexi2B01G0013410, Dexi3A01G0018400, Dexi3B01G0018890, Dexi4A01G0010040, Dexi4A01G0012940, Dexi4B01G0003820, Dexi4B01G0010390, Dexi5A01G0003430, Dexi5A01G0026340, Dexi6A01G0011550, Dexi6B01G0009630, DexiUA01G0023150, PFK

Fructose-bisphosphate aldolase (2):
Dexi4A01G0017080, Dexi4B01G0016820

Triose-phosphate isomerase (4):
Dexi5A01G0006510 Dexi5A01G0032170 Dexi5B01G0007020 Dexi5B01G0032330

Glyceraldehyde 3-phosphate dehydrogenase activities (9):
Dexi1B01G0018210, Dexi6A01G0002330, Dexi6A01G0002340, Dexi6B01G0013030, Dexi1A01G0019580, Dexi6A01G0014740, Dexi6B01G0002230, Dexi6B01G0009240, Dexi6B01G0002220

Phosphoglycerate kinase (3):
Dexi1B01G0005180, Dexi4A01G0020160, Dexi4B01G0019650

Phosphoglycerate mutase (4):
Dexi3A01G0010880, Dexi3B01G0010990, Dexi4A01G0000510, Dexi4B01G0000610

Pyruvate kinase (7):
Dexi9A01G0037070 Dexi7B01G0023740 Dexi7A01G0023010 DexiUA01G0024660 Dexi9B01G0035910 Dexi5A01G0013010 Dexi5B01G0013310

MapMan bin: Cellular respiration > glycolysis > cytosolic glycolysis
Identifier: 2.1.1
Parent bin: Cellular respiration > glycolysis
Child terms with annotated genes: Cellular respiration > glycolysis > cytosolic glycolysis > phosphofructokinase activities (16); Cellular respiration > glycolysis > cytosolic glycolysis > fructose-bisphosphate aldolase (FBA) (2); Cellular respiration > glycolysis > cytosolic glycolysis > triose-phosphate isomerase (4); Cellular respiration > glycolysis > cytosolic glycolysis > glyceraldehyde 3-phosphate dehydrogenase activities (9); Cellular respiration > glycolysis > cytosolic glycolysis > phosphoglycerate kinase (3); Cellular respiration > glycolysis > cytosolic glycolysis > phosphoglycerate mutase (4); Cellular respiration > glycolysis > cytosolic glycolysis > pyruvate kinase (7)
